# Predicted complex KRTAP13-2-PRDX1-PRDX2-PRDX3
Organism: Homo sapiens
Complex Portal accession: CPX-10639

Components:
- PRDX3 (Thioredoxin-dependent peroxide reductase, mitochondrial, UniProt P30048)
- PRDX2 (Peroxiredoxin-2, UniProt P32119)
- PRDX1 (Peroxiredoxin-1, UniProt Q06830)
- KRTAP13-2 (Keratin-associated protein 13-2, UniProt Q52LG2)

hu.MAP: huMAP3_14188.1
Evidence: machine learning method evidence used in automatic assertion (ECO:0008004)